LPS core biosynthesis in Brevundimonas lenta

Class: Bacterial outer membrane biogenesis. Proteins placed by automatic annotation (unreviewed entries).

Member: lipid IVA 3-deoxy-D-manno-octulosonic acid transferase (EC 2.4.99.12). Genes: GGR12_002578 (A0A7W6JGK6)
  lipid IVA (E. coli) + CMP-3-deoxy-beta-D-manno-octulosonate = alpha-Kdo-(2->6)-lipid IVA (E. coli) + CMP + H(+) [RHEA:28066]
